# Cell wall organisation > pectin > rhamnogalacturonan I > modification and degradation > glycosyltransferase (MUCI70)

Organism: Salvia bowleyana
Source: MapMan bin assignment (PLAZA 5.0)

Genes assigned to this bin (2):
- SalBow7G1157
- SalBow7G3537

Identifier: 21.3.2.2.5
Parent bin: Cell wall organisation > pectin > rhamnogalacturonan I > modification and degradation
